MapMan bin: Protein biosynthesis > ribosome biogenesis > large ribosomal subunit (LSU) > LSU proteome > component uL18
Species: Beta vulgaris subsp. vulgaris
Database: MapMan bin assignment (MapMan store resource 534)
Identifier: 17.1.2.1.18
Parent bin: Protein biosynthesis > ribosome biogenesis > large ribosomal subunit (LSU) > LSU proteome

Genes assigned to this bin (2):
- bv8_198030_nykx
- bv5_119120_hewa
